Lipoprotein biosynthesis (signal peptide cleavage) in Paenibacillus glucanolyticus

Class: Protein modification. Proteins placed by automatic annotation (unreviewed entries).

Other members. Genes: lspA (AWU65_18325, A0A162EMI7)
